Organism: Musa balbisiana
Source: MbalbisianaCyc enzyme list, placed on PMN pathways by enzyme name (computationally predicted pathway/genome database)

Reactions in order:
1. a homogalacturonan + UDP-α-D-galacturonate => a homogalacturonan + UDP (EC 2.4.1.43)
   enzyme: UDP-D-galacturonate:1,4-a-poly-D-galacturonate 4-a-D-galacturonosyltransferase, encoded by ITC1587_BCHR10_G29351, ITC1587_BCHR2_G04294, ITC1587_BCHR6_G14829, ITC1587_BCHR9_G27732, ITC1587_BCHR6_G14907, ITC1587_BCHR10_G30429, ITC1587_BCHR9_G27938, ITC1587_BCHR9_G28259, ITC1587_BCHR3_G05516, ITC1587_BCHR6_G15849, ITC1587_BCHRUN_RANDOM_G35608, ITC1587_BCHR10_G31504, ITC1587_BCHR10_G31519, ITC1587_BCHR3_G07770, ITC1587_BCHR3_G06862, ITC1587_BCHR6_G16517, ITC1587_BCHR11_G32173, ITC1587_BCHRUN_RANDOM_G37562, ITC1587_BCHR11_G32370, ITC1587_BCHR4_G08530, ITC1587_BCHR7_G20588, ITC1587_BCHR7_G20632, ITC1587_BCHR11_G33390, ITC1587_BCHR6_G17921, ITC1587_BCHR6_G18320, ITC1587_BCHR11_G33868, ITC1587_BCHR4_G09705, ITC1587_BCHR7_G18599, ITC1587_BCHR11_G34242, ITC1587_BCHR11_G34264, ITC1587_BCHR1_G00021, ITC1587_BCHR8_G22264, ITC1587_BCHR4_G10455, ITC1587_BCHR7_G19104, ITC1587_BCHR8_G22357, ITC1587_BCHR4_G10796, ITC1587_BCHR4_G11049, ITC1587_BCHR8_G23039, ITC1587_BCHR1_G01049, ITC1587_BCHR4_G11573, ITC1587_BCHR4_G11658, ITC1587_BCHR5_G11721, ITC1587_BCHR5_G11790, ITC1587_BCHR8_G24473, ITC1587_BCHR8_G24503, ITC1587_BCHR5_G12336, ITC1587_BCHR5_G12749, ITC1587_BCHR2_G02964
2. S-adenosyl-L-methionine + a homogalacturonan => methyl-esterified homogalacturonan + S-adenosyl-L-homocysteine + H+ (EC 2.1.1)
   no enzyme is linked to this step in the database

Genes (48): ITC1587_BCHR10_G29351, ITC1587_BCHR2_G04294, ITC1587_BCHR6_G14829, ITC1587_BCHR9_G27732, ITC1587_BCHR6_G14907, ITC1587_BCHR10_G30429, ITC1587_BCHR9_G27938, ITC1587_BCHR9_G28259, ITC1587_BCHR3_G05516, ITC1587_BCHR6_G15849, ITC1587_BCHRUN_RANDOM_G35608, ITC1587_BCHR10_G31504, ITC1587_BCHR10_G31519, ITC1587_BCHR3_G07770, ITC1587_BCHR3_G06862, ITC1587_BCHR6_G16517, ITC1587_BCHR11_G32173, ITC1587_BCHRUN_RANDOM_G37562, ITC1587_BCHR11_G32370, ITC1587_BCHR4_G08530, ITC1587_BCHR7_G20588, ITC1587_BCHR7_G20632, ITC1587_BCHR11_G33390, ITC1587_BCHR6_G17921, ITC1587_BCHR6_G18320, ITC1587_BCHR11_G33868, ITC1587_BCHR4_G09705, ITC1587_BCHR7_G18599, ITC1587_BCHR11_G34242, ITC1587_BCHR11_G34264, ITC1587_BCHR1_G00021, ITC1587_BCHR8_G22264, ITC1587_BCHR4_G10455, ITC1587_BCHR7_G19104, ITC1587_BCHR8_G22357, ITC1587_BCHR4_G10796, ITC1587_BCHR4_G11049, ITC1587_BCHR8_G23039, ITC1587_BCHR1_G01049, ITC1587_BCHR4_G11573, ITC1587_BCHR4_G11658, ITC1587_BCHR5_G11721, ITC1587_BCHR5_G11790, ITC1587_BCHR8_G24473, ITC1587_BCHR8_G24503, ITC1587_BCHR5_G12336, ITC1587_BCHR5_G12749, ITC1587_BCHR2_G02964

The pathway described above is: homogalacturonan biosynthesis

Identifier: PWY-1061
Synonyms: pectin biosynthesis
Pathway class: Primary Cell Wall; Polysaccharide Biosynthesis
Linked pathways: UDP-α-D-galacturonate -> UDP-α-D-galacturonate biosynthesis II (from D-galacturonate) -> UDP-α-D-galacturonate biosynthesis I (from UDP-D-glucuronate)
Evidence in the reference record: experimental
References: PMID 11554482, 11553763, 10482684, 10805450, 15563616

Summary (from the reference record of this pathway):
Homogalacturonan (HGA) is a linear chain of 1,4-linked a-D-galacturonic acid residues in which some of the carboxyl groups are methyl esterified. HGA accounts for up to 60% of the pectin found in primary cell walls of all plants. To synthesize HGA, UDP-galacturonate is formed from UDP-glucuronate in the cytosol. UDP- galacturonate is then transported into the Golgi by a proposed UDP- galacturonate:UMP antiporter. The galacturonate residue is transferred onto a growing HGA chain. Some of the newly added galacturonate residues are methyl esterifed at the C-6 carboxyl group. Vesicles containing the newly synthesized HGA are targeted to and fuse with the plasmamembrane thereby releasing the HGA into the exocellular space for subsequent incorporation into the wall.
